Nephrogenesis
Equus caballus pathway, WikiPathways WP5052
This pathway was inferred from Homo sapiens pathway WP5052.gpml (WP5052_r134598) with a 89.0% conversion rate.
Classified as: kidney disease; Notch signaling pathway; signaling pathway; CAKUT

This pathway describes the gene signaling pathways active in early nephrogenesis in human development. Mutations in essential genes can lead to development of CAKUT (congenital anomalies of the kidney and urinary tract).

How the pathway is wired:
- Nephron progenitor cell (OSR1, FGF20, GREB1L, SIX2, BMP7) stimulates (RSPO1, RSPO3)
- (RSPO1, RSPO3) stimulates Pretubular aggregate (FGF8, WNT4, LHX1)
- Pretubular aggregate (FGF8, WNT4, LHX1) stimulates (JAG1, PAX2)
- (JAG1, PAX2) stimulates NOTCH2 (PMID 17229764)
- Stromal progenitor (FOXD1, TCF21, MEIS1, ALDH1A2) stimulates RSPO3
- WNT9B stimulates Pretubular aggregate (FGF8, WNT4, LHX1)
- WNT4 inhibits WNT3A (PMID 23520208)

Members (19): OSR1, FGF20, GREB1L, SIX2, BMP7, FOXD1, TCF21, MEIS1, ALDH1A2, RSPO1, FGF8, JAG1, PAX2, RSPO3, WNT9B, WNT4, LHX1, WNT3A, NOTCH2

Diagram labels: 1. Induction of pretubular aggregate; From ureteric bud; 2. Primed nephron progenitor; 3. Epithelialized renal vesicle; 4. Comma-shaped stage
References:
- Vivante A et al. (2013) Renal hypodysplasia associates with a WNT4 variant that causes aberrant canonical WNT signaling. J Am Soc Nephrol. PMID 23520208
- Cheng HT et al. (2007) Notch2, but not Notch1, is required for proximal fate acquisition in the mammalian nephron. Development. PMID 17229764